Molybdopterin biosynthesis in Halorubrum aquaticum

Class: Cofactor biosynthesis. Proteins placed by automatic annotation (unreviewed entries).

Member: GTP 3',8-cyclase (EC 4.1.99.22). Genes: moaA (SAMN04488066_11142, A0A1I3BBX6)
  GTP + AH2 + S-adenosyl-L-methionine = (8S)-3',8-cyclo-7,8-dihydroguanosine 5'-triphosphate + 5'-deoxyadenosine + L-methionine + A + H(+) [RHEA:49576]
Member: cyclic pyranopterin monophosphate synthase (EC 4.6.1.17). Genes: moaC (SAMN04488066_101294, A0A1I2Z6S9)
  (8S)-3',8-cyclo-7,8-dihydroguanosine 5'-triphosphate = cyclic pyranopterin phosphate + diphosphate [RHEA:49580]
Other members. Genes: SAMN04488066_1137 (A0A1I3BJF3), SAMN04488066_1136 (A0A1I3BJU9)
